Lanosterol biosynthesis in Aureococcus anophagefferens

Class: Terpene metabolism. Proteins placed by automatic annotation (unreviewed entries).

Sub-pathway: lanosterol from farnesyl diphosphate
Step 1 of 3: squalene synthase (EC 2.5.1.21). Genes: AURANDRAFT_2849 (F0YBF7)
  2 (2E,6E)-farnesyl diphosphate + NADPH + H(+) = squalene + 2 diphosphate + NADP(+) [RHEA:32295]
  2 (2E,6E)-farnesyl diphosphate + NADH + H(+) = squalene + 2 diphosphate + NAD(+) [RHEA:32299]
